Organism: Ricinus communis. PlantSEED functional roles with their genes and reactions; genes were assigned by protein similarity to curated Arabidopsis enzymes.

Histidinol-phosphate aminotransferase (EC 2.6.1.9)
  genes: 29785.m000952
  2-Oxoglutarate + L-histidinol-phosphate <=> L-Glutamate + imidazole acetol-phosphate
  2-Oxoglutarate + L-Tyrosine <=> L-Glutamate + p-hydroxyphenylpyruvate
ATP phosphoribosyltransferase (EC 2.4.2.17)
  genes: 54899.m000013, 30093.m000358
  ATP + H+ + PRPP => PPi + Phosphoribosyl-ATP
Phosphoribosyl-ATP pyrophosphatase (EC 3.6.1.31)
  genes: 30131.m006956
  H2O + Phosphoribosyl-ATP => PPi + 2 H+ + Phosphoribosyl-AMP
Phosphoribosyl-AMP cyclohydrolase (EC 3.5.4.19)
  genes: 30131.m006956
  H2O + Phosphoribosyl-AMP <=> phosphoribosylformiminoaicar-phosphate
Phosphoribosylformimino-5-aminoimidazole carboxamide ribotide isomerase (EC 5.3.1.16)
  genes: 29625.m000717
  phosphoribosylformiminoaicar-phosphate <=> phosphoribulosylformimino-AICAR-phosphate
Imidazole glycerol phosphate synthase amidotransferase subunit (EC 2.4.2.-)
  genes: 30064.m000499
  L-Glutamine + phosphoribulosylformimino-AICAR-phosphate => L-Glutamate + D-erythro-imidazol-glycerol-phosphate + AICAR
Imidazole glycerol phosphate synthase cyclase subunit (EC 4.1.3.-)
  genes: 30064.m000499
  L-Glutamine + phosphoribulosylformimino-AICAR-phosphate => L-Glutamate + D-erythro-imidazol-glycerol-phosphate + AICAR
Imidazoleglycerol-phosphate dehydratase (EC 4.2.1.19)
  genes: 29844.m003291
  D-erythro-imidazol-glycerol-phosphate => H2O + imidazole acetol-phosphate
Adenylosuccinate synthetase (EC 6.3.4.4)
  genes: 27810.m000643, 27915.m000058
  GTP + L-Aspartate + IMP <=> Phosphate + GDP + 2 H+ + Adenylosuccinate
Histidinol-phosphatase [alternative form] (EC 3.1.3.15)
  genes: 30131.m007084
  H2O + H+ + L-histidinol-phosphate => Phosphate + L-Histidinol
Histidinol dehydrogenase (EC 1.1.1.23)
  genes: 29910.m000958
  H2O + NAD + L-Histidinal => NADH + 3 H+ + L-Histidine
  NAD + L-Histidinol <=> NADH + 3 H+ + L-Histidinal

PlantSEED subsystem: Histidine Biosynthesis.
Class: Amino acids; Energy
MetaCyc pathways covered: L-histidine biosynthesis